Anaplerotic Reactions in Arthrobacter alpinus R3 8
Subsystem of EMBL GEMs Arthrobacter alpinus R3 8, a genome-scale metabolic model of Arthrobacter alpinus R3 8. It holds 5 reactions and 5 genes.
The model file names no subsystems; reactions are grouped by the subsystem or pathway that their identifiers have in BiGG, VMH, KEGG or MetaCyc, so a group may be only a fragment of its pathway.

1. Isocitrate lyase, EC 4.1.3.1
   Isocitrate → Glyoxylate + Succinate  (cytosol)
   Genes: WP_062008777.1

2. Inorganic diphosphatase, EC 3.6.1.1
   H2O + Diphosphate → H+ + 2 Phosphate  (cytosol)
   Genes: WP_062005377.1 or WP_062008383.1

3. Inorganic triphosphatase, EC 3.6.1.25
   H2O + Inorganic triphosphate → H+ + Phosphate + Diphosphate  (cytosol)
   Genes: WP_062005377.1

4. Phosphoenolpyruvate carboxylase, EC 4.1.1.31
   CO2 + H2O + Phosphoenolpyruvate → H+ + Oxaloacetate + Phosphate  (cytosol)
   Genes: WP_062008884.1

5. Phosphoenolpyruvate carboxykinase, EC 4.1.1.49
   ATP + Oxaloacetate → ADP + CO2 + Phosphoenolpyruvate  (cytosol)
   Genes: WP_062010030.1